L-kynurenine degradation in Pontibacter korlensis

Class: Amino-acid degradation. Proteins placed by automatic annotation (unreviewed entries).

Sub-pathway: L-alanine and anthranilate from L-kynurenine
Step 1 of 1: kynureninase (EC 3.7.1.3). Genes: kynU (PKOR_07120, A0A0E3UVZ3)
  L-kynurenine + H2O = anthranilate + L-alanine + H(+) [RHEA:16813]
  3-hydroxy-L-kynurenine + H2O = 3-hydroxyanthranilate + L-alanine + H(+) [RHEA:25143]
